Organism: Hordeum vulgare

Inferred computationally, by protein orthology, from the curated rice pathway; names of forms and residue numbers follow that pathway's proteins.

Steps, following the curated links (steps without a link are placed after those that make their inputs):

1. dihydroneopterin aldolase
Equation: dihydroneopterin -> glycolaldehyde + 6-hydroxymethyl-dihydropterin
Compartment: cytosol
Catalyst: LOC123410707, dihydroneopterin aldolase activity (EC 4.1.2.25)
Where:
  dihydroneopterin = 7,8-dihydroneopterin
Leads to: step 2

2. 2-amino-4-hydroxy-6-hydroxymethyldihydropteridine pyrophosphokinase
Equation: 6-hydroxymethyl-dihydropterin + ATP -> 2-amino-4-hydroxy-6-hydroxymethyl-7,8-dihydropteridine diphosphate + AMP
Compartment: cytosol
Catalyst: LOC123425284, 2-amino-4-hydroxy-6-hydroxymethyldihydropteridine diphosphokinase activity (EC 2.7.6.3)
Where:
  2-amino-4-hydroxy-6-hydroxymethyl-7,8-dihydropteridine diphosphate = (2-amino-4-hydroxy-7,8-dihydropteridin-6-yl)methyl trihydrogen diphosphate
Leads to: step 3

3. Dihydropteroate synthase
Equation: ABENZ + 2-amino-4-hydroxy-6-hydroxymethyl-7,8-dihydropteridine diphosphate -> 7,8-dihydropteroate + PPi
Compartment: cytosol
Catalyst: dihydropteroate synthase, dihydropteroate synthase activity (EC 2.5.1.15)
Where:
  ABENZ = 4-aminobenzoic acid
  7,8-dihydropteroate = 7,8-dihydropteroic acid
  dihydropteroate synthase = any of LOC123425284, LOC123432180

4. dihydrofolate reductase
Equation: DHF + NADPH + H+ -> NADP+ + THF
Compartment: cytosol
Catalyst: LOC123428176, dihydrofolate reductase activity (EC 1.5.1.3)
Where:
  DHF = dihydrofolate(2-)
  THF = (6S)-5,6,7,8-tetrahydrofolate(2-)
Leads to: step 6, step 5
Leads on, in another pathway, to: Glycine hydroxymethyltransferase; Glycine hydroxymethyltransferase II

5. tetrahydrofolate synthase
Equation: ATP + L-Glu + THF -> ADP + Pi + THF-L-glutamate
Compartment: cytosol
Catalyst: tetrahydrofolate synthase, tetrahydrofolylpolyglutamate synthase activity (EC 6.3.2.17)
Where:
  L-Glu = L-glutamate(1-)
  THF-L-glutamate = 5,6,7,8-tetrahydrofolyl-L-glutamic acid
  tetrahydrofolate synthase = any of LOC123433374, LOC123450035, LOC123438230

6. folylpolyglutamate synthetase
Equation: ATP + a tetrahydrofolate polyglutamate + L-Glu -> ADP + Pi + a tetrahydrofolate polyglutamate
Compartment: cytosol
Catalyst: tetrahydrofolate synthase, tetrahydrofolylpolyglutamate synthase activity (EC 6.3.2.17)
Follows, from another pathway: Glycine hydroxymethyltransferase

7. an N10-formyl-tetrahydrofolate+ADP+phosphate->a tetrahydrofolate polyglutamate+ATP+formate
Equation: an N10-formyl-tetrahydrofolate + ADP + Pi -> a tetrahydrofolate polyglutamate + ATP + HCOOH
Compartment: cytosol
Catalyst: LOC123398418
Where:
  HCOOH = formate

Members (8): LOC123398418, LOC123410707, LOC123425284, LOC123428176, LOC123432180, LOC123433374, LOC123438230, LOC123450035

Name of the pathway: Tetrahydrofolate biosynthesis II
Plant Reactome R-HVU-1119523; GO: tetrahydrofolate biosynthetic process (GO:0046654)

Parent pathway: Cofactor biosyntheses